Organism: Populus trichocarpa

Inferred computationally, by protein orthology, from the curated rice pathway; names of forms and residue numbers follow that pathway's proteins.

Steps:

(1) Binding of ORC at replication origin
Reaction: ATP + ORC1-6 + origin of replication → Origin of replication:ORC1-6
Takes place in: nucleoplasm
Where:
  ORC1-6 = complex of LOC7467361, LOC18096982, LOC7465625, LOC7488381, LOC7494090, LOC7495305
  Origin of replication:ORC1-6 = complex of ORC1-6, origin of replication

Participating genes (6): LOC18096982, LOC7465625, LOC7467361, LOC7488381, LOC7494090, LOC7495305

Pathway: Assembly of pre-replication complex
Plant Reactome R-PTI-9640882

Parent pathway: G1/S transition